Protein modification > acetylation > NatC N-terminal acetylase complex > catalytic component NAA30
Avicennia marina, MapMan bin assignment (PLAZA 5.0)

Identifier: 18.2.3.1
Parent bin: Protein modification > acetylation > NatC N-terminal acetylase complex

Genes assigned to this bin (1):
- MSTRG.16761
